(R)-mevalonate biosynthesis in Thermococcus barophilus MP

Class: Metabolic intermediate biosynthesis. Proteins placed by automatic annotation (unreviewed entries).

Sub-pathway: (R)-mevalonate from acetyl-CoA
Step 3 of 3: hydroxymethylglutaryl-CoA reductase (NADPH) (EC 1.1.1.34). Genes: TERMP_00401 (F0LJ32)
  (R)-mevalonate + 2 NADP(+) + CoA = (3S)-3-hydroxy-3-methylglutaryl-CoA + 2 NADPH + 2 H(+) [RHEA:15989]
